A KEGG organism pathway
Organism: Mannheimia granulomatis (Prokaryotes > Bacteria > other Gammaproteobacteria > Mannheimia)
Genes are placed on KEGG's reference pathway by orthology. The organism may not use every step.
Only part of this genome's gene assignments is listed here.

Reactions
- Links L-Aspartate 4-semialdehyde and L-2,4-Diaminobutanoate. L-Glutamate + L-Aspartate 4-semialdehyde <=> 2-Oxoglutarate + L-2,4-Diaminobutanoate (R06977, EC 2.6.1.76). Catalysed by diaminobutyrate-2-oxoglutarate transaminase: A4G16_07970.

Name of this pathway: Biosynthesis of various siderophores - Mannheimia granulomatis
KEGG pathway mgra00975
Class: Metabolism > Biosynthesis of other secondary metabolites
